Glutathione biosynthesis in Nothocercus julius

Class: Sulfur metabolism. Proteins placed by automatic annotation (unreviewed entries).

Sub-pathway: glutathione from L-cysteine and L-glutamate
Step 1 of 2: glutamate--cysteine ligase (EC 6.3.2.2). Genes: Gclc (NOTJUL_R09417, A0A7K7WLB8)
  L-cysteine + L-glutamate + ATP = gamma-L-glutamyl-L-cysteine + ADP + phosphate + H(+) [RHEA:13285]
Step 2 of 2: glutathione synthase (EC 6.3.2.3). Genes: Gss (NOTJUL_R11098, A0A7K7WL69)
  gamma-L-glutamyl-L-cysteine + glycine + ATP = glutathione + ADP + phosphate + H(+) [RHEA:13557]
  gamma-L-glutamyl-(2S)-2-aminobutanoate + glycine + ATP = ophthalmate + ADP + phosphate + H(+) [RHEA:72075]

Not placed at a step:
Other members. Genes: Gclm (NOTJUL_R02276, A0A7K7WHL3)
